MapMan bin: Coenzyme metabolism > NAD/NADP biosynthesis > de-novo pathway
Species: Olea europaea
Database: MapMan bin assignment (PLAZA 5.0)
Identifier: 7.9.1
Parent bin: Coenzyme metabolism > NAD/NADP biosynthesis
Child terms with annotated genes: Coenzyme metabolism > NAD/NADP biosynthesis > de-novo pathway > aspartate oxidase (2); Coenzyme metabolism > NAD/NADP biosynthesis > de-novo pathway > quinolinate synthase (1); Coenzyme metabolism > NAD/NADP biosynthesis > de-novo pathway > quinolinate phosphoribosyl transferase (3)

Coenzyme metabolism > NAD/NADP biosynthesis > de-novo pathway > aspartate oxidase (2):
Oeu043056.1, Oeu062921.1

Coenzyme metabolism > NAD/NADP biosynthesis > de-novo pathway > quinolinate synthase (1):
- Oeu036497.1

Coenzyme metabolism > NAD/NADP biosynthesis > de-novo pathway > quinolinate phosphoribosyl transferase (3):
Oeu024584.1 Oeu045873.1 Oeu045874.1
